Organism: Pseudoxanthomonas suwonensis 11-1. Proteins placed by automatic annotation (unreviewed entries).

Sub-pathway: S-adenosyl-L-methionine from L-methionine
Step 1 of 1: methionine adenosyltransferase (EC 2.5.1.6). Genes: metK (Psesu_0503, E6WQB2)
  L-methionine + ATP + H2O = S-adenosyl-L-methionine + phosphate + diphosphate [RHEA:21080]

Pathway: S-adenosyl-L-methionine biosynthesis (amino-acid biosynthesis) in Pseudoxanthomonas suwonensis 11-1.
